# Gtf3c2
Organism: Mus musculus (translated from human by orthology)
Identifier: A0A0J9YUJ3

Regulation collected from pathway and interaction resources:
1. Signalling regulators without a cited paper, each acts on Gtf3c2: Atm [SPIKE]
2. Nfic (Nuclear factor 1 C-type) induces transcription of Gtf3c2 [RegNetwork, TRED, TRRUST, DoRothEA confidence A; PMID 11118217]
3. Binding partners, no direction known: Gtf3c1 [HINT, IntAct; PMID 17409385, 20543138, 33961781, 37418517]; Gtf3c4 [HINT, HPRD; PMID 10523658, 33961781, 37418517]; Rb1 [HPRD, MPPI, SPIKE; PMID 9169441, 16189514]